Organism: Gemmatimonas aurantiaca T-27. Proteins placed by automatic annotation (unreviewed entries).

Other members. Genes: GAU_3477 (C1ADE2)

Pathway: staphyloxanthin biosynthesis (carotenoid biosynthesis) in Gemmatimonas aurantiaca T-27.
